MapMan bin: Vesicle trafficking > post-Golgi trafficking > coat protein recruiting > ARF-GTPase guanyl-nucleotide exchange
Species: Lupinus albus
Database: MapMan bin assignment (PLAZA 5.0)
Identifier: 22.3.2.2
Parent bin: Vesicle trafficking > post-Golgi trafficking > coat protein recruiting
Child terms with annotated genes: Vesicle trafficking > post-Golgi trafficking > coat protein recruiting > ARF-GTPase guanyl-nucleotide exchange > ARF-GEF factor (GBF) (5); Vesicle trafficking > post-Golgi trafficking > coat protein recruiting > ARF-GTPase guanyl-nucleotide exchange > ARF-GEF factor (BIG) (8)

Vesicle trafficking > post-Golgi trafficking > coat protein recruiting > ARF-GTPase guanyl-nucleotide exchange > ARF-GEF factor (GBF) (5):
- Lalb_Chr04g0251041
- Lalb_Chr04g0251051
- Lalb_Chr14g0371441
- Lalb_Chr15g0084571
- Lalb_Chr18g0053091

Vesicle trafficking > post-Golgi trafficking > coat protein recruiting > ARF-GTPase guanyl-nucleotide exchange > ARF-GEF factor (BIG) (8):
- Lalb_Chr19g0127291
- Lalb_Chr12g0200411
- Lalb_Chr07g0181491
- Lalb_Chr10g0107731
- Lalb_Chr03g0039411
- Lalb_Chr07g0189711
- Lalb_Chr04g0246891
- Lalb_Chr12g0208321
